23S rRNA modification in Cupriavidus necator N-1

Genome GCF_000219215.1 (Betaproteobacteria); 9 of 12 orthologous groups present.

- RlmE, 23S rRNA U2552 (ribose-2'-O)-methylase RlmE/FtsJ (COG0293; EC 2.1.1.166): CNE_RS11465 (WP_010814316.1, 221 aa)
- RlmH, 23S rRNA pseudoU1915 N3-methylase RlmH (COG1576; EC 2.1.1.177): CNE_RS04175 (WP_011614787.1, 159 aa)
- RlmJ, 23S rRNA A2030 N6-methylase RlmJ (COG2961; EC 2.1.1.266): CNE_RS07380 (WP_013956498.1, 285 aa)
- RlmK, 23S rRNA G2069 N7-methylase RlmK or C1962 C5-methylase RlmI (COG1092; EC 2.1.1.264): CNE_RS01570 (WP_013955400.1, 398 aa)
- RlmL, 23S rRNA G2445 N2-methylase RlmL (COG0116; EC 2.1.1.173): CNE_RS15080 (WP_013957961.1, 417 aa)
- RlmN, 23S rRNA A2503 and tRNA A37 adenine C2-methylase RlmN (COG0820; EC 2.1.1.192): CNE_RS11080 (WP_013957222.1, 384 aa)
- RlhA, 23S rRNA C2501 and tRNA U34 5'-hydroxylation protein RlhA/YrrN/YrrO (COG0826): CNE_RS29265 (WP_013953916.1, 310 aa), CNE_RS29270 (WP_013953917.1, 348 aa)
- RluA, 23S rRNA- or tRNA-specific pseudouridine synthase RluA (COG0564; EC 5.4.99.28;EC 5.4.99.29): CNE_RS07115 (WP_013956448.1, 420 aa), CNE_RS11990 (WP_013957380.1, 334 aa)
- YhaM, 23S rRNA maturation 3'-5' exoribonuclease YhaM (COG3481): CNE_RS13485 (WP_013957658.1, 614 aa)
Not found in this genome: RlmF (COG3129), RlmM (COG2933), MrnC (COG1939)
